Lipid IV(A) biosynthesis in Massilia cellulosiltytica

Class: Glycolipid biosynthesis. Proteins placed by automatic annotation (unreviewed entries).

Sub-pathway: lipid IV(A) from (3R)-3-hydroxytetradecanoyl-[acyl-carrier-protein] and UDP-N-acetyl-alpha-D-glucosamine
Step 1 of 6: acyl-[acyl-carrier-protein]--UDP-N-acetylglucosamine O-acyltransferase (EC 2.3.1.129). Genes: lpxA (GPY61_06200, A0A7X3FXA6)
  a (3R)-hydroxyacyl-[ACP] + UDP-N-acetyl-alpha-D-glucosamine = a UDP-3-O-[(3R)-3-hydroxyacyl]-N-acetyl-alpha-D-glucosamine + holo-[ACP] [RHEA:67812]
Step 2 of 6: UDP-3-O-acyl-N-acetylglucosamine deacetylase (EC 3.5.1.108). Genes: lpxC (GPY61_17840, A0A7X3G187)
  a UDP-3-O-[(3R)-3-hydroxyacyl]-N-acetyl-alpha-D-glucosamine + H2O = a UDP-3-O-[(3R)-3-hydroxyacyl]-alpha-D-glucosamine + acetate [RHEA:67816]
Step 4 of 6: UDP-2,3-diacylglucosamine diphosphatase (EC 3.6.1.54). Genes: lpxH (GPY61_11675, A0A7X3K787)
  UDP-2-N,3-O-bis[(3R)-3-hydroxytetradecanoyl]-alpha-D-glucosamine + H2O = 2-N,3-O-bis[(3R)-3-hydroxytetradecanoyl]-alpha-D-glucosaminyl 1-phosphate + UMP + 2 H(+) [RHEA:25213]
Step 6 of 6: tetraacyldisaccharide 4'-kinase (EC 2.7.1.130). Genes: lpxK (GPY61_09215, A0A7X3FY58)
  a lipid A disaccharide + ATP = a lipid IVA + ADP + H(+) [RHEA:67840]
